A KEGG organism pathway
Organism: Staphylococcus hsinchuensis (Prokaryotes > Bacteria > Bacilli > Staphylococcus)
The steps and any description are KEGG's general ones. This genome's genes are matched to them by orthology.
Only part of this genome's gene assignments is listed here.

Reactions:
D-Ornithine <=> 5-Amino-2-oxopentanoic acid. D-Ornithine + 2-Oxo acid <=> 5-Amino-2-oxopentanoic acid + D-Amino acid (R02459, EC 2.6.1.21). Catalysed by D-alanine transaminase: dat (QQM35_09875).
D-Arginine <=> 5-Guanidino-2-oxopentanoate. D-Arginine + 2-Oxo acid <=> 5-Guanidino-2-oxopentanoate + D-Amino acid (R02924, EC 2.6.1.21). Catalysed by D-alanine transaminase: dat.
D-Alanine <=> Pyruvate. D-Alanine + 2-Oxoglutarate <=> Pyruvate + D-Glutamate (R01148, EC 2.6.1.21). Catalysed by D-alanine transaminase: dat.
D-Alanine <=> Pyruvate. D-Amino acid + Pyruvate <=> 2-Oxo acid + D-Alanine (R01344, EC 2.6.1.21). Catalysed by D-alanine transaminase: dat.
D-Glutamine => D-Glutamate. D-Glutamine + H2O <=> D-Glutamate + Ammonia (R01579, EC 3.5.1.2). Catalysed by phosphoribosylformylglycinamidine synthase subunit PurQ / glutaminase: purQ (QQM35_06705).
D-Glutamate => UDP-N-acetylmuramoyl-L-alanyl-D-glutamate. ATP + UDP-N-acetylmuramoyl-L-alanine + D-Glutamate <=> ADP + Orthophosphate + UDP-N-acetylmuramoyl-L-alanyl-D-glutamate (R02783, EC 6.3.2.9). Catalysed by UDP-N-acetylmuramoylalanine--D-glutamate ligase: murD (QQM35_07185).
L-Glutamate <=> D-Glutamate (R00260, EC 5.1.1.3). Catalysed by glutamate racemase: racE (QQM35_07050).
D-Phenylalanine <=> Phenylpyruvate. D-Phenylalanine + 2-Oxoglutarate <=> Phenylpyruvate + D-Glutamate (R01582, EC 2.6.1.21). Catalysed by D-alanine transaminase: dat.
meso-2,6-Diaminoheptanedioate => L-Lysine. meso-2,6-Diaminoheptanedioate <=> L-Lysine + CO2 (R00451, EC 4.1.1.20). Catalysed by diaminopimelate decarboxylase: lysA (QQM35_08205).
D-Lysine => 6-Amino-2-oxohexanoate. D-Lysine + 2-Oxo acid <=> 6-Amino-2-oxohexanoate + D-Amino acid (R02851, EC 2.6.1.21). Catalysed by D-alanine transaminase: dat.

This pathway is D-Amino acid metabolism - Staphylococcus hsinchuensis.
KEGG pathway shsi00470
Class: Metabolism > Metabolism of other amino acids
